L-tryptophan biosynthesis in Halovibrio variabilis

Class: Amino-acid biosynthesis. Proteins placed by automatic annotation (unreviewed entries).

Sub-pathway: L-tryptophan from chorismate
Step 2 of 5: anthranilate phosphoribosyltransferase (EC 2.4.2.18). Genes: trpD (HVA01_24790, A0A511UTJ7)
  N-(5-phospho-beta-D-ribosyl)anthranilate + diphosphate = 5-phospho-alpha-D-ribose 1-diphosphate + anthranilate [RHEA:11768]
Step 3 of 5: phosphoribosylanthranilate isomerase (EC 5.3.1.24). Genes: trpF (HVA01_29350, A0A511URU0)
  N-(5-phospho-beta-D-ribosyl)anthranilate = 1-(2-carboxyphenylamino)-1-deoxy-D-ribulose 5-phosphate [RHEA:21540]
Step 4 of 5: indole-3-glycerol-phosphate synthase (EC 4.1.1.48). Genes: trpC (HVA01_24780, A0A511UUH4)
  1-(2-carboxyphenylamino)-1-deoxy-D-ribulose 5-phosphate + H(+) = (1S,2R)-1-C-(indol-3-yl)glycerol 3-phosphate + CO2 + H2O [RHEA:23476]
Step 5 of 5: tryptophan synthase (EC 4.2.1.20). Genes: trpB_1 (HVA01_07750, A0A511UKK8), trpA_1 (HVA01_07740, A0A511UN96), trpA_2 (HVA01_29330, A0A511URQ5), trpB_2 (HVA01_29340, A0A511UUA7)
  (1S,2R)-1-C-(indol-3-yl)glycerol 3-phosphate + L-serine = D-glyceraldehyde 3-phosphate + L-tryptophan + H2O [RHEA:10532]
